A KEGG organism pathway
Organism: Spinacia oleracea (spinach) (Eukaryotes > Plants > Eudicots > Goosefoot family)
Derived from the reference map by orthology, which does not show that the pathway is active here.
Only part of this genome's gene assignments is listed here.

## Genes
110796074: DNA polymerase II subunit B4 [K02326; EC 2.7.7.7]
110792167: ruvB-like protein 1 [K04499; EC 5.6.2.4]
110786404: ubiquitin carboxyl-terminal hydrolase 2 [K05610; EC 3.4.19.12]
110790008: histone deacetylase 9 isoform X1 [K06067; EC 3.5.1.98]
110792119: histone deacetylase 19 [K06067; EC 3.5.1.98]
110792549: histone deacetylase 6 [K06067; EC 3.5.1.98]
110802251: uncharacterized protein LOC110802251 [K08874]
110803898: transcription-associated protein 1-like [K08874]
110785856: WD-40 repeat-containing protein MSI4-like [K10752]
110791532: WD-40 repeat-containing protein MSI2-like [K10752]
110798532: WD-40 repeat-containing protein MSI4-like [K10752]
110800202: WD-40 repeat-containing protein MSI1 [K10752]
110780058: histone H2A [K11251]
110783657: probable histone H2A variant 1 [K11251]
110787885: probable histone H2A variant 3 [K11251]
110787886: probable histone H2A variant 3 [K11251]
110789700: probable histone H2A.3 [K11251]
110794698: histone H2A.1-like [K11251]
110802247: probable histone H2A.3 [K11251]
110802553: probable histone H2AXb [K11251]
110803965: uncharacterized protein LOC110803965 [K11251]
110804100: histone H2A [K11251]
110784246: uncharacterized protein LOC110784246 [K11322]
110776482: SWR1-complex protein 4 [K11324]
110786250: uncharacterized protein LOC110786250 [K11338; EC 5.6.2.3]
110786454: uncharacterized protein LOC110786454 [K11338; EC 5.6.2.3]
110791879: protein MRG1 isoform X1 [K11339]
110793711: actin-related protein 4 [K11340]
110789707: transcription initiation factor TFIID subunit 14b-like isoform X1 [K11341]
110787386: uncharacterized protein LOC110787386 isoform X1 [K11344]
110794344: uncharacterized protein LOC110794344 [K11344]
110796316: CHD3-type chromatin-remodeling factor PICKLE-like [K11643; EC 5.6.2.-]
110803654: uncharacterized protein LOC110803654 isoform X1 [K11643; EC 5.6.2.-]
110789784: ATP-dependent helicase BRM [K11647; EC 5.6.2.-]
110800542: chromatin structure-remodeling complex protein BSH [K11648]
110789811: SWI/SNF complex subunit SWI3B [K11649]
110798147: SWI/SNF complex subunit SWI3C [K11649]
110804638: SWI/SNF complex subunit SWI3A isoform X1 [K11649]
110805520: SWI/SNF complex subunit SWI3D isoform X1 [K11649]
110783308: SWI/SNF complex component SNF12 homolog [K11650]
110787296: SWI/SNF complex component SNF12 homolog isoform X2 [K11650]
110805984: ISWI chromatin-remodeling complex ATPase CHR11 [K11654; EC 5.6.2.-]
110799553: protein PHOTOPERIOD-INDEPENDENT EARLY FLOWERING 1 isoform X1 [K11661; EC 5.6.2.-]
110800576: actin-related protein 6 [K11662]
110785904: SWR1 complex subunit 6 [K11663]
110795846: SWR1 complex subunit 2 isoform X1 [K11664]
110802218: chromatin-remodeling ATPase INO80 isoform X1 [K11665; EC 5.6.2.-]
110788265: protein EIN6 ENHANCER-like [K11667]
110792847: protein EIN6 ENHANCER-like [K11667]
110795561: uncharacterized protein LOC110795561 [K11671]
110794810: actin-related protein 5 isoform X2 [K11672]
110782313: actin-related protein 9 isoform X1 [K11673]
110777476: uncharacterized protein LOC110777476 isoform X1 [K22184]
110793329: uncharacterized protein LOC110793329 [K22184]
110804678: uncharacterized protein LOC110804678 isoform X1 [K22184]

The pathway described above: ATP-dependent chromatin remodeling - Spinacia oleracea (spinach)
KEGG pathway soe03082
Class: Genetic Information Processing > Chromosome
